A KEGG organism pathway
Organism: Dehalogenimonas sp. WBC-2 (Prokaryotes > Bacteria > Chloroflexota > Dehalogenimonas)
Derived from the reference map by orthology, which does not show that the pathway is active here.

## Reactions
Glycine => L-Serine. 5,10-Methylenetetrahydrofolate + Glycine + H2O <=> Tetrahydrofolate + L-Serine (R00945, EC 2.1.2.1). Catalysed by glycine hydroxymethyltransferase: DGWBC_1364.
D-Glycerate => 2-Phospho-D-glycerate. D-Glycerate + ATP <=> 2-Phospho-D-glycerate + ADP (R08572, EC 2.7.1.165). Catalysed by glycerate 2-kinase: DGWBC_0712.
2-Phospho-D-glycerate <=> Phosphoenolpyruvate. 2-Phospho-D-glycerate <=> Phosphoenolpyruvate + H2O (R00658, EC 4.2.1.11). Catalysed by enolase 1/2/3: DGWBC_1055.
Oxaloacetate => (S)-Malate. (S)-Malate + NAD+ <=> Oxaloacetate + NADH + H+ (R00342, EC 1.1.1.37). Catalysed by malate dehydrogenase: DGWBC_1316.
CO2 => Formylmethanofuran. Formylmethanofuran + 2 Oxidized ferredoxin + H2O <=> Methanofuran + 2 Reduced ferredoxin + CO2 + 2 H+ (R03015, EC 1.2.7.12). Catalysed by formylmethanofuran dehydrogenase subunit E: DGWBC_0548.
Coenzyme M 7-mercaptoheptanoylthreonine-phosphate heterodisulfide => Coenzyme B + Coenzyme M. Coenzyme B + Coenzyme M + 2 Oxidized ferredoxin <=> Coenzyme M 7-mercaptoheptanoylthreonine-phosphate heterodisulfide + 2 Reduced ferredoxin + 2 H+ (R11931, EC 1.8.7.3). Catalysed by heterodisulfide reductase subunit A2: DGWBC_1418, DGWBC_1397; heterodisulfide reductase subunit B2: DGWBC_1419; heterodisulfide reductase subunit C2: DGWBC_1420.
Coenzyme M 7-mercaptoheptanoylthreonine-phosphate heterodisulfide => Coenzyme B + Coenzyme M. Coenzyme B + Coenzyme M + 2 Coenzyme F420 + 2 Reduced ferredoxin + 2 H+ <=> Coenzyme M 7-mercaptoheptanoylthreonine-phosphate heterodisulfide + 2 Reduced coenzyme F420 + 2 Oxidized ferredoxin (R11928, EC 1.8.98.4). Catalysed by heterodisulfide reductase subunit A2: DGWBC_1418, DGWBC_1397; heterodisulfide reductase subunit B2: DGWBC_1419; heterodisulfide reductase subunit C2: DGWBC_1420.
Coenzyme M 7-mercaptoheptanoylthreonine-phosphate heterodisulfide => Coenzyme B + Coenzyme M. Coenzyme B + Coenzyme M + 2 Reduced ferredoxin + 2 H+ <=> Coenzyme M 7-mercaptoheptanoylthreonine-phosphate heterodisulfide + 2 Oxidized ferredoxin + 2 Hydrogen (R11943, EC 1.8.98.5). Catalysed by heterodisulfide reductase subunit A2: DGWBC_1418, DGWBC_1397; heterodisulfide reductase subunit B2: DGWBC_1419; heterodisulfide reductase subunit C2: DGWBC_1420; F420-non-reducing hydrogenase large subunit: DGWBC_1414; F420-non-reducing hydrogenase iron-sulfur subunit: DGWBC_1417; F420-non-reducing hydrogenase small subunit: DGWBC_1415.
Coenzyme M 7-mercaptoheptanoylthreonine-phosphate heterodisulfide => Coenzyme B + Coenzyme M. Coenzyme B + Coenzyme M + 2 Reduced ferredoxin + 2 CO2 + 2 H+ <=> Coenzyme M 7-mercaptoheptanoylthreonine-phosphate heterodisulfide + 2 Oxidized ferredoxin + 2 Formate (R11944, EC 1.8.98.6). Catalysed by heterodisulfide reductase subunit A2: DGWBC_1418, DGWBC_1397; heterodisulfide reductase subunit B2: DGWBC_1419; heterodisulfide reductase subunit C2: DGWBC_1420; F420-non-reducing hydrogenase iron-sulfur subunit: DGWBC_1417.
Acetate <=> Acetyl-CoA. ATP + Acetate + CoA <=> AMP + Diphosphate + Acetyl-CoA (R00235, EC 6.2.1.1). Catalysed by acetyl-CoA synthetase: DGWBC_0674.
Acetyl-CoA => 5-Methyl-5,6,7,8-tetrahydromethanopterin. Acetyl-CoA + 5,6,7,8-Tetrahydromethanopterin <=> CoA + 5-Methyl-5,6,7,8-tetrahydromethanopterin + CO (R09096). Catalysed by acetyl-CoA decarbonylase/synthase, CODH/ACS complex subunit gamma: DGWBC_1387.
(2R)-3-Sulfolactate => 3-Sulfopyruvate. (2R)-3-Sulfolactate + NAD+ <=> 3-Sulfopyruvate + NADH + H+ (R07136, EC 1.1.1.37). Catalysed by malate dehydrogenase: DGWBC_1316.
Glycerone phosphate <=> D-Fructose 1,6-bisphosphate. D-Fructose 1,6-bisphosphate <=> Glycerone phosphate + D-Glyceraldehyde 3-phosphate (R01068, EC 4.1.2.13). Catalysed by fructose 1,6-bisphosphate aldolase/phosphatase: DGWBC_0671.
D-Fructose 1,6-bisphosphate => D-Fructose 6-phosphate. D-Fructose 1,6-bisphosphate + H2O <=> D-Fructose 6-phosphate + Orthophosphate (R00762, EC 3.1.3.11). Catalysed by fructose 1,6-bisphosphate aldolase/phosphatase: DGWBC_0671.
D-Fructose 6-phosphate => D-Fructose 1,6-bisphosphate. ATP + D-Fructose 6-phosphate <=> ADP + D-Fructose 1,6-bisphosphate (R00756, EC 2.7.1.11). Catalysed by 6-phosphofructokinase 1: DGWBC_1192.
3-Phospho-D-glycerate => 3-Phosphonooxypyruvate. 3-Phospho-D-glycerate + NAD+ <=> 3-Phosphonooxypyruvate + NADH + H+ (R01513, EC 1.1.1.95). Catalysed by D-3-phosphoglycerate dehydrogenase / 2-oxoglutarate reductase: DGWBC_1098.
CO2 <=> CO. CO + H2O + 2 Oxidized ferredoxin <=> CO2 + 2 Reduced ferredoxin + 2 H+ (R07157, EC 1.2.7.4). Catalysed by anaerobic carbon-monoxide dehydrogenase iron sulfur subunit: cooF (DGWBC_0687).
CO => Acetyl-CoA. Acetyl-CoA + Tetrahydrosarcinapterin <=> CoA + 5-Methyl-H4SPT + CO (R10219). Catalysed by acetyl-CoA decarbonylase/synthase, CODH/ACS complex subunit gamma: DGWBC_1387.
L-Serine => 5,10-Methylenetetrahydromethanopterin. L-Serine + 5,6,7,8-Tetrahydromethanopterin <=> 5,10-Methylenetetrahydromethanopterin + Glycine + H2O (R09099, EC 2.1.2.1). Catalysed by glycine hydroxymethyltransferase: DGWBC_1364.
2-Phospho-D-glycerate <=> 3-Phospho-D-glycerate (R01518, EC 5.4.2.12). Catalysed by 2,3-bisphosphoglycerate-independent phosphoglycerate mutase: DGWBC_0152, DGWBC_0847.
CO2 => Formate. Formate + NADP+ <=> CO2 + NADPH + H+ (R00134, EC 1.17.1.10). Catalysed by formate dehydrogenase (NADP+) beta subunit: DGWBC_1766.
Formate => CO2. Formate + NAD+ <=> H+ + CO2 + NADH (R00519, EC 1.17.1.9). Catalysed by formate dehydrogenase iron-sulfur subunit: DGWBC_0128.
Formylmethanofuran => Formate. Formylmethanofuran + H2O <=> Formate + Methanofuran (R08060, EC 1.2.7.12). Catalysed by formylmethanofuran dehydrogenase subunit E: DGWBC_0548.
Acetyl-CoA => Pyruvate. 2 Reduced ferredoxin + Acetyl-CoA + CO2 + 2 H+ <=> 2 Oxidized ferredoxin + Pyruvate + CoA (R01196, EC 1.2.7.1). Catalysed by pyruvate ferredoxin oxidoreductase alpha subunit: DGWBC_1029; pyruvate ferredoxin oxidoreductase beta subunit: DGWBC_1028; pyruvate ferredoxin oxidoreductase delta subunit: DGWBC_1030; pyruvate ferredoxin oxidoreductase gamma subunit: DGWBC_1031.
Pyruvate => Phosphoenolpyruvate. ATP + Pyruvate + H2O <=> AMP + Phosphoenolpyruvate + Orthophosphate (R00199, EC 2.7.9.2). Catalysed by pyruvate, water dikinase: DGWBC_1038.
Coenzyme F420 => Reduced coenzyme F420. Coenzyme F420 + Hydrogen <=> Reduced coenzyme F420 (R03025, EC 1.12.98.1). Catalysed by coenzyme F420 hydrogenase subunit delta: DGWBC_1413.

The pathway described above: Methane metabolism - Dehalogenimonas sp. WBC-2
KEGG pathway dew00680
Class: Metabolism > Energy metabolism
